Perturbed thyroid hormone homeostasis leading to developmental neurotoxicity
Organism: Mus musculus. WikiPathways WP5517.
This pathway was inferred from Homo sapiens pathway WP5517.gpml (WP5517_r138127) with a 100.0% conversion rate.
Classified as: neurodevelopmental disorder pathway; neuron; oligodendrocyte

The Adverse Outcome Pathway (AOP) for thyroid hormone-mediated neurodevelopmental adversities describes how disruptions in thyroid hormone homeostasis lead to impaired neurodevelopment. It begins with molecular initiating events (MIEs) such as altered thyroid hormone transport, metabolism, or receptor signaling, affecting key players like MCT8 (SLCO1A2), OATP1C1 (SLCO1C1), and thyroid hormone receptors (TRα1). These disruptions impair cellular processes essential for neurodevelopment, including myelination, synaptogenesis, and neural network formation, particularly in astrocytes, neurons, and oligodendrocytes. As a result, key events (KEs) such as reduced thyroid hormone availability in the brain, altered neuronal differentiation, and impaired synaptic function occur, ultimately leading to adverse outcomes like cognitive deficits and neurodevelopmental disorders.

Interactions:
- Decreased T3/T4 availability leads to Decreased membrane transport of T3
- Decreased membrane transport of T3 leads to Reduced levels of intracellular T3
- Decreased membrane transport of T3 -- Slco1a6
- Decreased membrane transport of T3 -- Slco1c1
- Decreased membrane transport of T3 -- Slco3a1
- Decreased membrane transport of T3 -- Slco4a1
- Decreased membrane transport of T3 -- Slc7a5
- Decreased membrane transport of T3 -- Slc7a8
- Decreased membrane transport of T3 -- Slc16a2
- Decreased membrane transport of T3 -- Slc16a10
- Reduced levels of intracellular T3 leads to Reduced activation TRa1
- Reduced activation TRa1 leads to Reduced levels of BDNF
- Reduced levels of BDNF leads to Decreased synaptogenesis
- Decreased synaptogenesis leads to Decreased network formation
- Decreased network formation leads to Decreased cognition
- Reduced activation TRa1 leads to Decreased cell proliferation
- Reduced activation TRa1 leads to Altered myelin gene expression
- Decreased cell proliferation leads to Hypomyelination
- Hypomyelination leads to Decreased axon insulation
- Hypomyelination -- [Oligodendrocyte specification and differentiation, leading to myelin components for CNS]
- Decreased axon insulation leads to Decreased neural network communication
- Decreased neural network communication leads to Abnormal white matter
- Abnormal white matter leads to Decreased cognition
- Abnormal white matter leads to Decreased motor function
- Altered myelin gene expression leads to Hypomyelination
- [BDNF signaling pathway] -- Reduced levels of BDNF
- [Hippocampal synaptogenesis and neurogenesis] -- Decreased synaptogenesis
- [Cell cycle] -- Decreased cell proliferation
- [Oligodendrocyte specification and differentiation, leading to myelin components for CNS] -- Altered myelin gene expression

Genes and proteins (8): Slc16a2, Slco1c1, Slco3a1, Slco4a1, Slco1a6, Slc7a5, Slc7a8, Slc16a10

Linked pathways: Hippocampal synaptogenesis and neurogenesis; BDNF signaling pathway; Oligodendrocyte specification and differentiation, leading to myelin components for CNS; Cell cycle
Diagram labels: Neuron; Oligodendrocyte
References:
- Dierichs NTOM et al. (2025) Mechanisms of developmental neurotoxicity mediated by perturbed thyroid hormone homeostasis in the brain: an adverse outcome pathway network. Crit Rev Toxicol. PMID 40062460